RNA processing > RNA 3'-end processing > mRNA polyadenylation > poly(A) RNA polymerase activity > poly(A) RNA polymerase
Trochodendron aralioides, MapMan bin assignment (PLAZA 5.0)

Identifier: 16.3.1.1.1
Parent bin: RNA processing > RNA 3'-end processing > mRNA polyadenylation > poly(A) RNA polymerase activity

Genes assigned to this bin (8):
- TAR362G0920
- TAR365G1047
- TAR374G1726
- TAR383G0050
- TAR622G0089
- TAR624G1138
- TAR624G1232
- TAR626G1067
